Fatty acid biosynthesis in Lachancea thermotolerans
Subsystem of ecModel_batch_improved (Yeast-Species-GEMs, ec_Lachancea_thermotolerans_GEM), a genome-scale metabolic model of Lachancea thermotolerans. It holds 59 reactions and 8 genes.

reaction | equation | compartment | EC | gene rule | PMID
acetyl-Coa carboxylase | acetyl-CoA + ATP + bicarbonate => ADP + H+ + malonyl-CoA + phosphate | mitochondrion | 6.3.4.14, 6.4.1.2 | C5DBX3_LACTC | -
acetyl-CoA carboxylase, reaction | acetyl-CoA + ATP + bicarbonate => ADP + H+ + malonyl-CoA + phosphate | cytoplasm | 6.3.4.14 | C5E244_LACTC and C5DBX3_LACTC | -
fatty-acyl-CoA synthase (n-C16:0CoA) (arm) | acetyl-CoA + 21 H+ + 7 malonyl-CoA + 14 NADPH => pmet_r_2140 | cytoplasm | - | (C5DFH2_LACTC and C5DMJ8_LACTC) or (C5DFH2_LACTC and C5E297_LACTC) | -
fatty-acyl-CoA synthase (n-C16:0CoA) (No1) | pmet_r_2140 + 2.3148e-06 prot_C5DFH2 + 2.3148e-06 prot_C5DMJ8 => 7 CO2 + 7 CoA + 7 H2O + 14 NADP(+) + palmitoyl-CoA | cytoplasm | - | C5DFH2_LACTC and C5DMJ8_LACTC | -
fatty-acyl-CoA synthase (n-C16:0CoA) (No2) | pmet_r_2140 + 2.3148e-06 prot_C5DFH2 + 2.3148e-06 prot_C5E297 => 7 CO2 + 7 CoA + 7 H2O + 14 NADP(+) + palmitoyl-CoA | cytoplasm | - | C5DFH2_LACTC and C5E297_LACTC | -
fatty-acyl-CoA synthase (n-C18:0CoA) (arm) | acetyl-CoA + 24 H+ + 8 malonyl-CoA + 16 NADPH => pmet_r_2141 | cytoplasm | - | (C5DFH2_LACTC and C5DMJ8_LACTC) or (C5DFH2_LACTC and C5E297_LACTC) | -
fatty-acyl-CoA synthase (n-C18:0CoA) (No1) | 2.3148e-06 prot_C5DFH2 + 2.3148e-06 prot_C5DMJ8 + pmet_r_2141 => 8 CO2 + 8 CoA + 8 H2O + 16 NADP(+) + stearoyl-CoA | cytoplasm | - | C5DFH2_LACTC and C5DMJ8_LACTC | -
fatty-acyl-CoA synthase (n-C18:0CoA) (No2) | 2.3148e-06 prot_C5DFH2 + 2.3148e-06 prot_C5E297 + pmet_r_2141 => 8 CO2 + 8 CoA + 8 H2O + 16 NADP(+) + stearoyl-CoA | cytoplasm | - | C5DFH2_LACTC and C5E297_LACTC | -
3-oxoacyl-ACP reductase (3-hydroxybutanoyl-ACP) | H+ + NADPH + acetoacetyl-ACP => NADP(+) + 3-hydroxybutanoyl-ACP | mitochondrion | 1.1.1.100 | C5DGU8_LACTC | -
3-oxoacyl-ACP reductase (3-hydroxyhexanoyl-ACP) | H+ + NADPH + 3-oxo-hexanoyl-ACP => NADP(+) + 3-hydroxyhexanoyl-ACP | mitochondrion | 1.1.1.100 | C5DGU8_LACTC | -
3-oxoacyl-ACP reductase (3-hydroxyoctanoyl-ACP) | H+ + NADPH + 3-oxo-octanoyl-ACP => NADP(+) + 3-hydroxyoctanoyl-ACP | mitochondrion | 1.1.1.100 | C5DGU8_LACTC | -
fatty-acid--CoA ligase (decanoate) | ATP + CoA + decanoate => AMP + decanoyl-CoA + diphosphate | peroxisome | 6.2.1.3 | C5DJ63_LACTC | -
fatty-acid--CoA ligase (decanoate) (reversible) | AMP + decanoyl-CoA + diphosphate => ATP + CoA + decanoate | peroxisome | 6.2.1.3 | C5DJ63_LACTC | -
fatty-acid--CoA ligase (dodecanoate) | ATP + CoA + laurate => AMP + diphosphate + lauroyl-CoA | peroxisome | 6.2.1.3 | C5DJ63_LACTC | -
fatty-acid--CoA ligase (dodecanoate) (reversible) | AMP + diphosphate + lauroyl-CoA => ATP + CoA + laurate | peroxisome | 6.2.1.3 | C5DJ63_LACTC | -
fatty-acid--CoA ligase (hexadecanoate) | ATP + CoA + palmitate => AMP + diphosphate + palmitoyl-CoA | peroxisome | 6.2.1.3 | C5DJ63_LACTC | -
fatty-acid--CoA ligase (hexadecanoate) (reversible) | AMP + diphosphate + palmitoyl-CoA => ATP + CoA + palmitate | peroxisome | 6.2.1.3 | C5DJ63_LACTC | -
fatty-acid--CoA ligase (octanoate) | ATP + CoA + octanoate => AMP + diphosphate + octanoyl-CoA | peroxisome | 6.2.1.3 | C5DJ63_LACTC | -
fatty-acid--CoA ligase (octanoate) (reversible) | AMP + diphosphate + octanoyl-CoA => ATP + CoA + octanoate | peroxisome | 6.2.1.3 | C5DJ63_LACTC | -
fatty-acid--CoA ligase (tetradecanoate) | ATP + CoA + myristate => AMP + diphosphate + myristoyl-CoA | peroxisome | 6.2.1.3 | C5DJ63_LACTC | -
fatty-acid--CoA ligase (tetradecanoate) (reversible) | AMP + diphosphate + myristoyl-CoA => ATP + CoA + myristate | peroxisome | 6.2.1.3 | C5DJ63_LACTC | -
fatty-acid--CoA ligase (dodecanoate), ER membrane | CoA + ATP + laurate => lauroyl-CoA + AMP + diphosphate | endoplasmic reticulum membrane | 6.2.1.3 | C5DIN6_LACTC | -
fatty-acid--CoA ligase (dodecanoate), ER membrane (reversible) | lauroyl-CoA + AMP + diphosphate => CoA + ATP + laurate | endoplasmic reticulum membrane | 6.2.1.3 | C5DIN6_LACTC | -
fatty-acid--CoA ligase (tetradecanoate), ER membrane | CoA + ATP + myristate => myristoyl-CoA + AMP + diphosphate | endoplasmic reticulum membrane | 6.2.1.3 | C5DIN6_LACTC | -
fatty-acid--CoA ligase (tetradecanoate), ER membrane (reversible) | myristoyl-CoA + AMP + diphosphate => CoA + ATP + myristate | endoplasmic reticulum membrane | 6.2.1.3 | C5DIN6_LACTC | -
fatty-acid--CoA ligase (hexadecanoate), ER membrane | CoA + ATP + palmitate => palmitoyl-CoA + AMP + diphosphate | endoplasmic reticulum membrane | 6.2.1.3 | C5DIN6_LACTC | -
fatty-acid--CoA ligase (hexadecanoate), ER membrane (reversible) | palmitoyl-CoA + AMP + diphosphate => CoA + ATP + palmitate | endoplasmic reticulum membrane | 6.2.1.3 | C5DIN6_LACTC | -
fatty-acid--CoA ligase (hexadecenoate), ER membrane | CoA + ATP + palmitoleate => palmitoleoyl-CoA(4-) + AMP + diphosphate | endoplasmic reticulum membrane | 6.2.1.3 | C5DIN6_LACTC | -
fatty-acid--CoA ligase (hexadecenoate), ER membrane (reversible) | palmitoleoyl-CoA(4-) + AMP + diphosphate => CoA + ATP + palmitoleate | endoplasmic reticulum membrane | 6.2.1.3 | C5DIN6_LACTC | -
fatty-acid--CoA ligase (octadecanoate), ER membrane | CoA + ATP + stearate => stearoyl-CoA + AMP + diphosphate | endoplasmic reticulum membrane | 6.2.1.3 | C5DIN6_LACTC | -
fatty-acid--CoA ligase (octadecanoate), ER membrane (reversible) | stearoyl-CoA + AMP + diphosphate => CoA + ATP + stearate | endoplasmic reticulum membrane | 6.2.1.3 | C5DIN6_LACTC | -
fatty-acid--CoA ligase (octadecenoate), ER membrane | CoA + ATP + oleate => oleoyl-CoA + AMP + diphosphate | endoplasmic reticulum membrane | 6.2.1.3 | C5DIN6_LACTC | -
fatty-acid--CoA ligase (octadecenoate), ER membrane (reversible) | oleoyl-CoA + AMP + diphosphate => CoA + ATP + oleate | endoplasmic reticulum membrane | 6.2.1.3 | C5DIN6_LACTC | -
fatty-acid--CoA ligase (dodecanoate), lipid particle | CoA + ATP + laurate => diphosphate + AMP + lauroyl-CoA | lipid particle | 6.2.1.3 | C5DIN6_LACTC | -
fatty-acid--CoA ligase (dodecanoate), lipid particle (reversible) | diphosphate + AMP + lauroyl-CoA => CoA + ATP + laurate | lipid particle | 6.2.1.3 | C5DIN6_LACTC | -
fatty-acid--CoA ligase (tetradecanoate), lipid particle | CoA + ATP + myristate => diphosphate + AMP + myristoyl-CoA | lipid particle | 6.2.1.3 | C5DIN6_LACTC | -
fatty-acid--CoA ligase (tetradecanoate), lipid particle (reversible) | diphosphate + AMP + myristoyl-CoA => CoA + ATP + myristate | lipid particle | 6.2.1.3 | C5DIN6_LACTC | -
fatty-acid--CoA ligase (hexadecanoate), lipid particle | CoA + ATP + palmitate => diphosphate + AMP + palmitoyl-CoA | lipid particle | 6.2.1.3 | C5DIN6_LACTC | -
fatty-acid--CoA ligase (hexadecanoate), lipid particle (reversible) | diphosphate + AMP + palmitoyl-CoA => CoA + ATP + palmitate | lipid particle | 6.2.1.3 | C5DIN6_LACTC | -
fatty-acid--CoA ligase (hexadecenoate), lipid particle | CoA + ATP + palmitoleate => diphosphate + AMP + palmitoleoyl-CoA(4-) | lipid particle | 6.2.1.3 | C5DIN6_LACTC | -
fatty-acid--CoA ligase (hexadecenoate), lipid particle (reversible) | diphosphate + AMP + palmitoleoyl-CoA(4-) => CoA + ATP + palmitoleate | lipid particle | 6.2.1.3 | C5DIN6_LACTC | -
fatty-acid--CoA ligase (octadecanoate), lipid particle | CoA + ATP + stearate => diphosphate + AMP + stearoyl-CoA | lipid particle | 6.2.1.3 | C5DIN6_LACTC | -
fatty-acid--CoA ligase (octadecanoate), lipid particle (reversible) | diphosphate + AMP + stearoyl-CoA => CoA + ATP + stearate | lipid particle | 6.2.1.3 | C5DIN6_LACTC | -
fatty-acid--CoA ligase (octadecenoate), lipid particle | CoA + ATP + oleate => diphosphate + AMP + oleoyl-CoA | lipid particle | 6.2.1.3 | C5DIN6_LACTC | -
fatty-acid--CoA ligase (octadecenoate), lipid particle (reversible) | diphosphate + AMP + oleoyl-CoA => CoA + ATP + oleate | lipid particle | 6.2.1.3 | C5DIN6_LACTC | -
fatty-acid--CoA ligase (hexadecenoate), peroxisome | ATP + CoA + palmitoleate => AMP + diphosphate + palmitoleoyl-CoA(4-) | peroxisome | 6.2.1.3 | C5DJ63_LACTC | -
fatty-acid--CoA ligase (hexadecenoate), peroxisome (reversible) | AMP + diphosphate + palmitoleoyl-CoA(4-) => ATP + CoA + palmitoleate | peroxisome | 6.2.1.3 | C5DJ63_LACTC | -
fatty-acid--CoA ligase (octadecanoate), peroxisome | ATP + CoA + stearate => AMP + diphosphate + stearoyl-CoA | peroxisome | 6.2.1.3 | C5DJ63_LACTC | -
fatty-acid--CoA ligase (octadecanoate), peroxisome (reversible) | AMP + diphosphate + stearoyl-CoA => ATP + CoA + stearate | peroxisome | 6.2.1.3 | C5DJ63_LACTC | -
fatty-acid--CoA ligase (octadecenoate), peroxisome | ATP + CoA + oleate => AMP + diphosphate + oleoyl-CoA | peroxisome | 6.2.1.3 | C5DJ63_LACTC | -
fatty-acid--CoA ligase (octadecenoate), peroxisome (reversible) | AMP + diphosphate + oleoyl-CoA => ATP + CoA + oleate | peroxisome | 6.2.1.3 | C5DJ63_LACTC | -
fatty-acid--CoA ligase (arachidate), cell envelope | ATP + CoA + arachidate => AMP + diphosphate + icosanoyl-CoA | cell envelope | 6.2.1.3 | C5DIN6_LACTC | -
fatty-acid--CoA ligase (arachidate), cell envelope (reversible) | AMP + diphosphate + icosanoyl-CoA => ATP + CoA + arachidate | cell envelope | 6.2.1.3 | C5DIN6_LACTC | -
fatty-acid--CoA ligase (behenate), cell envelope | ATP + CoA + behenate => AMP + diphosphate + docosanoyl-CoA | cell envelope | 6.2.1.3 | C5DIN6_LACTC | -
fatty-acid--CoA ligase (behenate), cell envelope (reversible) | AMP + diphosphate + docosanoyl-CoA => ATP + CoA + behenate | cell envelope | 6.2.1.3 | C5DIN6_LACTC | -
fatty-acid--CoA ligase (lignoceric acid), cell envelope | ATP + CoA + lignoceric acid => AMP + diphosphate + tetracosanoyl-CoA | cell envelope | 6.2.1.3 | C5DIN6_LACTC | -
fatty-acid--CoA ligase (lignoceric acid), cell envelope (reversible) | AMP + diphosphate + tetracosanoyl-CoA => ATP + CoA + lignoceric acid | cell envelope | 6.2.1.3 | C5DIN6_LACTC | -
fatty-acid--CoA ligase (cerotic acid), cell envelope | ATP + CoA + cerotic acid => AMP + diphosphate + hexacosanoyl-CoA | cell envelope | 6.2.1.3 | C5DIN6_LACTC | -
fatty-acid--CoA ligase (cerotic acid), cell envelope (reversible) | AMP + diphosphate + hexacosanoyl-CoA => ATP + CoA + cerotic acid | cell envelope | 6.2.1.3 | C5DIN6_LACTC | -

Genes: C5DBX3_LACTC, C5E244_LACTC, C5DJ63_LACTC, C5DGU8_LACTC, C5DIN6_LACTC, C5DFH2_LACTC, C5DMJ8_LACTC, C5E297_LACTC